Gut microbiome atlas model msp_0656: Transport
Organism: Succinatimonas sp. UBA2849 & sp. CAG:777 (metagenomic species pangenome msp_0656)
153 reactions.
The model file names no subsystems; reactions are grouped by the subsystem or pathway that their identifiers have in BiGG, VMH, KEGG or MetaCyc, so a group may be only a fragment of its pathway.

1. t_Cl
   Cl- [boundary] <-> Cl- [cytosol]

2. t_Sulfate
   Sulfate [boundary] <-> Sulfate [cytosol]

3. t_Cu2+
   Cu2+ [boundary] <-> Cu2+ [cytosol]

4. t_Mg
   Mg [boundary] <-> Mg [cytosol]

5. t_Ca2+
   Ca2+ [boundary] <-> Ca2+ [cytosol]

6. t_NH3
   NH3 [boundary] <-> NH3 [cytosol]

7. t_H2O
   H2O [boundary] <-> H2O [cytosol]

8. t_Biomass
   Biomass [boundary] <-> Biomass [cytosol]

9. t_D-Lactate
   D-Lactate [boundary] <-> D-Lactate [cytosol]

10. t_Ethanol
   Ethanol [boundary] <-> Ethanol [cytosol]

11. t_Formate
   Formate [boundary] <-> Formate [cytosol]

12. t_H2
   H2 [boundary] <-> H2 [cytosol]

13. t_L-Lactate
   L-Lactate [boundary] <-> L-Lactate [cytosol]

14. t_Phosphate
   Phosphate [boundary] <-> Phosphate [cytosol]

15. t_Propionate
   Propionate [boundary] <-> Propionate [cytosol]

16. t_O2
   O2 [boundary] <-> O2 [cytosol]

17. t_D-Glucose
   D-Glucose [boundary] <-> D-Glucose [cytosol]

18. t_CO2
   CO2 [boundary] <-> CO2 [cytosol]

19. t_Acetate
   Acetate [boundary] <-> Acetate [cytosol]

20. t_Succinate
   Succinate [boundary] <-> Succinate [cytosol]

21. t_(S,S)-2,3-Butanediol
   (S,S)-2,3-Butanediol [boundary] <-> (S,S)-2,3-Butanediol [cytosol]

22. t_H2S
   H2S [boundary] <-> H2S [cytosol]

23. t_Fe2
   Fe2+ [boundary] <-> Fe2+ [cytosol]

24. t_fe3
   fe3 [boundary] <-> fe3 [cytosol]

25. t_Acetaldehyde
   Acetaldehyde [boundary] <-> Acetaldehyde [cytosol]

26. t_Adenosine
   Adenosine [boundary] <-> Adenosine [cytosol]

27. t_AMP
   AMP [boundary] <-> AMP [cytosol]

28. t_Amylotriose
   Amylotriose [boundary] <-> Amylotriose [cytosol]

29. t_BIOT
   BIOT [boundary] <-> BIOT [cytosol]

30. t_Cytidine
   Cytidine [boundary] <-> Cytidine [cytosol]

31. t_Cytosine
   Cytosine [boundary] <-> Cytosine [cytosol]

32. t_DAlanine
   D-Alanine [boundary] <-> D-Alanine [cytosol]

33. t_Deoxyadenosine
   Deoxyadenosine [boundary] <-> Deoxyadenosine [cytosol]

34. t_Deoxycytidine
   Deoxycytidine [boundary] <-> Deoxycytidine [cytosol]

35. t_Deoxyguanosine
   Deoxyguanosine [boundary] <-> Deoxyguanosine [cytosol]

36. t_Deoxyinosine
   Deoxyinosine [boundary] <-> Deoxyinosine [cytosol]

37. t_Deoxyuridine
   Deoxyuridine [boundary] <-> Deoxyuridine [cytosol]

38. t_DRibose
   D-Ribose [boundary] <-> D-Ribose [cytosol]

39. t_DSerine
   D-Serine [boundary] <-> D-Serine [cytosol]

40. t_Glycerol
   Glycerol [boundary] <-> Glycerol [cytosol]

41. t_GSH
   GSH [boundary] <-> GSH [cytosol]

42. t_Guanine
   Guanine [boundary] <-> Guanine [cytosol]

43. t_H2S2O3
   H2S2O3 [boundary] <-> H2S2O3 [cytosol]

44. t_Heme
   Heme [boundary] <-> Heme [cytosol]

45. t_Homocysteine
   Homocysteine [boundary] <-> Homocysteine [cytosol]

46. t_HYXN
   HYXN [boundary] <-> HYXN [cytosol]

47. t_Inosine
   Inosine [boundary] <-> Inosine [cytosol]

48. t_LACT
   LACT [boundary] <-> LACT [cytosol]

49. t_LAlanine
   L-Alanine [boundary] <-> L-Alanine [cytosol]

50. t_LArabinose
   L-Arabinose [boundary] <-> L-Arabinose [cytosol]

51. t_LArginine
   L-Arginine [boundary] <-> L-Arginine [cytosol]

52. t_LAsparagine
   L-Asparagine [boundary] <-> L-Asparagine [cytosol]

53. t_LAspartate
   L-Aspartate [boundary] <-> L-Aspartate [cytosol]

54. t_LCysteine
   L-Cysteine [boundary] <-> L-Cysteine [cytosol]

55. t_LGlutamate
   L-Glutamate [boundary] <-> L-Glutamate [cytosol]

56. t_LGlutamine
   L-Glutamine [boundary] <-> L-Glutamine [cytosol]

57. t_LHistidine
   L-Histidine [boundary] <-> L-Histidine [cytosol]

58. t_LInositol
   L-Inositol [boundary] <-> L-Inositol [cytosol]

59. t_LIsoleucine
   L-Isoleucine [boundary] <-> L-Isoleucine [cytosol]

60. t_LLeucine
   L-Leucine [boundary] <-> L-Leucine [cytosol]

61. t_LLysine
   L-Lysine [boundary] <-> L-Lysine [cytosol]

62. t_LMethionine
   L-Methionine [boundary] <-> L-Methionine [cytosol]

63. t_LPhenylalanine
   L-Phenylalanine [boundary] <-> L-Phenylalanine [cytosol]

64. t_LThreonine
   L-Threonine [boundary] <-> L-Threonine [cytosol]

65. t_LTryptophan
   L-Tryptophan [boundary] <-> L-Tryptophan [cytosol]

66. t_LTyrosine
   L-Tyrosine [boundary] <-> L-Tyrosine [cytosol]

67. t_LValine
   L-Valine [boundary] <-> L-Valine [cytosol]

68. t_Maltose
   Maltose [boundary] <-> Maltose [cytosol]

69. t_Niacin
   Niacin [boundary] <-> Niacin [cytosol]

70. t_Ornithine
   Ornithine [boundary] <-> Ornithine [cytosol]

71. t_PPi
   PPi [boundary] <-> PPi [cytosol]

72. t_Pyridoxol
   Pyridoxol [boundary] <-> Pyridoxol [cytosol]

73. t_XAN
   XAN [boundary] <-> XAN [cytosol]

74. t_5Deoxyadenosine
   5'-Deoxyadenosine [boundary] <-> 5'-Deoxyadenosine [cytosol]

75. t_Acetoacetate
   Acetoacetate [boundary] <-> Acetoacetate [cytosol]

76. t_Carnosine
   Carnosine [boundary] <-> Carnosine [cytosol]

77. t_Citrate
   Citrate [boundary] <-> Citrate [cytosol]

78. t_CysGly
   Cys-Gly [boundary] <-> Cys-Gly [cytosol]

79. t_Glycine
   Glycine [boundary] <-> Glycine [cytosol]

80. t_Glycolaldehyde
   Glycolaldehyde [boundary] <-> Glycolaldehyde [cytosol]

81. t_LProline
   L-Proline [boundary] <-> L-Proline [cytosol]

82. t_Maltohexaose
   Maltohexaose [boundary] <-> Maltohexaose [cytosol]

83. t_Methanol
   Methanol [boundary] <-> Methanol [cytosol]

84. t_NAcetylDglucosamine
   N-Acetyl-D-glucosamine [boundary] <-> N-Acetyl-D-glucosamine [cytosol]

85. t_PM
   PM [boundary] <-> PM [cytosol]

86. t_Putrescine
   Putrescine [boundary] <-> Putrescine [cytosol]

87. t_Pyridoxal
   Pyridoxal [boundary] <-> Pyridoxal [cytosol]

88. t_Riboflavin
   Riboflavin [boundary] <-> Riboflavin [cytosol]

89. t_Salicin
   Salicin [boundary] <-> Salicin [cytosol]

90. t_Sorbitol
   Sorbitol [boundary] <-> Sorbitol [cytosol]

91. t_Spermidine
   Spermidine [boundary] <-> Spermidine [cytosol]

92. t_Sucrose
   Sucrose [boundary] <-> Sucrose [cytosol]

93. t_Taurine
   Taurine [boundary] <-> Taurine [cytosol]

94. t_Thiamin
   Thiamin [boundary] <-> Thiamin [cytosol]

95. t_Thyminose
   Thyminose [boundary] <-> Thyminose [cytosol]

96. t_TRHL
   TRHL [boundary] <-> TRHL [cytosol]

97. t_Uracil
   Uracil [boundary] <-> Uracil [cytosol]

98. t_Uridine
   Uridine [boundary] <-> Uridine [cytosol]

99. t_Ursin
   Ursin [boundary] <-> Ursin [cytosol]

100. t_Mn2+
   Mn2+ [boundary] <-> Mn2+ [cytosol]

101. t_Fumarate
   Fumarate [boundary] <-> Fumarate [cytosol]

102. t_Oxidized glutathione
   Oxidized glutathione [boundary] <-> Oxidized glutathione [cytosol]

103. t_Adenine
   Adenine [boundary] <-> Adenine [cytosol]

104. t_Nicotinamide
   Nicotinamide [boundary] <-> Nicotinamide [cytosol]

105. t_4-Hydroxybenzoate
   4-Hydroxybenzoate [boundary] <-> 4-Hydroxybenzoate [cytosol]

106. t_Co2+
   Co2+ [boundary] <-> Co2+ [cytosol]

107. t_D-Glutamate
   D-Glutamate [boundary] <-> D-Glutamate [cytosol]

108. t_Chorismate
   Chorismate [boundary] <-> Chorismate [cytosol]

109. t_Folate
   Folate [boundary] <-> Folate [cytosol]

110. t_N-Acetyl-D-mannosamine
   N-Acetyl-D-mannosamine [boundary] <-> N-Acetyl-D-mannosamine [cytosol]

111. t_Siroheme
   Siroheme [boundary] <-> Siroheme [cytosol]

112. t_Selenate
   Selenate [boundary] <-> Selenate [cytosol]

113. t_Menaquinone 7
   Menaquinone 7 [boundary] <-> Menaquinone 7 [cytosol]

114. NADH dehydrogenase (menaquinone-7 & 4 protons) (rxn13727), EC 1.6.5.3
   NADH [cytosol] + 5 H+ [cytosol] + Menaquinone 7 [cytosol] -> NAD [cytosol] + mql7 [cytosol] + 4 H+ [extracellularC]

115. NADH dehydrogenase (Menaquinone 7 & 2 protons) (rxn12665)
   NADH [cytosol] + 3 H+ [cytosol] + Menaquinone 7 [cytosol] -> NAD [cytosol] + mql7 [cytosol] + 2 H+ [extracellularC]

116. t_2-Demethylmenaquinone 8
   2-Demethylmenaquinone 8 [boundary] <-> 2-Demethylmenaquinone 8 [cytosol]

117. NADH dehydrogenase (demethylmenaquinone-8 & 3 protons) (periplasm) (rxn08974), EC 1.6.5.3
   NADH [cytosol] + 2-Demethylmenaquinone 8 [cytosol] + H+ [extracellularC] -> NAD [cytosol] + 2-Demethylmenaquinol 8 [cytosol]

118. NADH dehydrogenase (demethylmenaquinone-8 & 2.8 protons) (rxn10124), EC 1.6.5.3
   NADH [cytosol] + 3.8 H+ [cytosol] + 2-Demethylmenaquinone 8 [cytosol] -> NAD [cytosol] + 2-Demethylmenaquinol 8 [cytosol] + 2.8 H+ [extracellularC]

119. t_Menaquinone 8
   Menaquinone 8 [boundary] <-> Menaquinone 8 [cytosol]

120. NADH dehydrogenase (menaquinone-8 & 3 protons) (periplasm) (rxn08973), EC 1.6.5.3
   NADH [cytosol] + 4 H+ [cytosol] + Menaquinone 8 [cytosol] -> NAD [cytosol] + Menaquinol 8 [cytosol] + 3 H+ [extracellularC]

121. NADH dehydrogenase (menaquinone-8 & 2 protons) (rxn10123), EC 1.6.5.3
   NADH [cytosol] + 3 H+ [cytosol] + Menaquinone 8 [cytosol] -> NAD [cytosol] + Menaquinol 8 [cytosol] + 2 H+ [extracellularC]

122. t_Ubiquinone-8
   Ubiquinone-8 [boundary] <-> Ubiquinone-8 [cytosol]

123. t_2-Oxobutyrate
   2-Oxobutyrate [boundary] <-> 2-Oxobutyrate [cytosol]

124. t_3MOP
   3MOP [boundary] <-> 3MOP [cytosol]

125. t_ABEE
   ABEE [boundary] <-> ABEE [cytosol]

126. t_Neu5Ac
   Neu5Ac [boundary] <-> Neu5Ac [cytosol]

127. t_Glycerol-3-phosphate
   Glycerol-3-phosphate [boundary] <-> Glycerol-3-phosphate [cytosol]

128. t_H+
   H+ [boundary] <-> H+ [cytosol]

129. t_indol
   indol [boundary] <-> indol [cytosol]

130. t_Nicotinamide ribonucleotide
   Nicotinamide ribonucleotide [boundary] <-> Nicotinamide ribonucleotide [cytosol]

131. t_PAN
   PAN [boundary] <-> PAN [cytosol]

132. t_Pyridoxal phosphate
   Pyridoxal phosphate [boundary] <-> Pyridoxal phosphate [cytosol]

133. t_Zn2+
   Zn2+ [boundary] <-> Zn2+ [cytosol]

134. t_1,2-Diacyl-sn-glycerol dioctadecanoyl
   1,2-Diacyl-sn-glycerol dioctadecanoyl [boundary] <-> 1,2-Diacyl-sn-glycerol dioctadecanoyl [cytosol]

135. t_meso-2,6-Diaminopimelate
   meso-2,6-Diaminopimelate [boundary] <-> meso-2,6-Diaminopimelate [cytosol]

136. t_L-Serine
   L-Serine [boundary] <-> L-Serine [cytosol]

137. t_D-Fructose
   D-Fructose [boundary] <-> D-Fructose [cytosol]

138. t_D-Mannose
   D-Mannose [boundary] <-> D-Mannose [cytosol]

139. t_beta D-Galactose
   beta D-Galactose [boundary] <-> beta D-Galactose [cytosol]

140. t_L-Fucose
   L-Fucose [boundary] <-> L-Fucose [cytosol]

141. t_Starch
   Starch [boundary] <-> Starch [cytosol]

142. t_octanoate
   octanoate [boundary] <-> octanoate [cytosol]

143. t_Melibiose
   Melibiose [boundary] <-> Melibiose [cytosol]

144. t_Amylose
   Amylose [boundary] <-> Amylose [cytosol]

145. t_Raffinose_Melitose
   Melitose [boundary] <-> Melitose [cytosol]

146. t_Isovaleric_acid
   Isovaleric acid [boundary] <-> Isovaleric acid [cytosol]

147. t_H2O2
   H2O2 [boundary] <-> H2O2 [cytosol]

148. NADH dehydrogenase (ubiquinone-8 & 3 protons) (periplasm) (rxn08972), EC 1.6.5.3
   NADH [cytosol] + 4 H+ [cytosol] + Ubiquinone-8 [cytosol] -> NAD [cytosol] + Ubiquinol-8 [cytosol] + 3 H+ [extracellularC]

149. NADH:ubiquinone oxidoreductase (rxn06111), EC 1.6.5.3, 1.6.99.3
   QH2 [cytosol] -> Q [cytosol] + 2 H+ [extracellularC]

150. NADH dehydrogenase (ubiquinone-8 & 4 protons) (rxn13726), EC 1.6.5.3
   NADH [cytosol] + 5 H+ [cytosol] + Ubiquinone-8 [cytosol] -> NAD [cytosol] + Ubiquinol-8 [cytosol] + 4 H+ [extracellularC]

151. NADH dehydrogenase (methylmenaquinone-7 & 4 protons) (rxn13729), EC 1.6.5.3
   NADH [cytosol] + 5 H+ [cytosol] + methylmenaquinone 7 [cytosol] -> NAD [cytosol] + methymenaquinol 7 [cytosol] + 4 H+ [extracellularC]

152. NADH dehydrogenase (ubiquinone-8 & 3.5 protons) (rxn10122), EC 1.6.5.3
   NADH [cytosol] + 4.5 H+ [cytosol] + Ubiquinone-8 [cytosol] -> NAD [cytosol] + Ubiquinol-8 [cytosol] + 3.5 H+ [extracellularC]

153. t_Sulfite
   Sulfite [boundary] <-> Sulfite [cytosol]